Organism: Corynebacterium pseudopelargi. Proteins placed by automatic annotation (unreviewed entries).

Member: ribonucleoside-diphosphate reductase (EC 1.17.4.1). Genes: nrdE2 (CPPEL_02325, A0A3G6ISK8), nrdF2 (CPPEL_02335, A0A3G6IXB6)
  a 2'-deoxyribonucleoside 5'-diphosphate + [thioredoxin]-disulfide + H2O = a ribonucleoside 5'-diphosphate + [thioredoxin]-dithiol [RHEA:23252]

Pathway: DNA replication (genetic information processing) in Corynebacterium pseudopelargi.
